Pathway: Biosynthesis of various siderophores - Mycolicibacterium smegmatis MC2 155
KEGG pathway msm00975
Organism: Mycolicibacterium smegmatis MC2 155 (Prokaryotes > Bacteria > Actinomycetota > Mycolicibacterium)
Genes are placed on KEGG's reference pathway by orthology. The organism may not use every step.
Class: Metabolism > Biosynthesis of other secondary metabolites

Reactions
* Links L-Aspartate 4-semialdehyde and L-2,4-Diaminobutanoate. L-Glutamate + L-Aspartate 4-semialdehyde <=> 2-Oxoglutarate + L-2,4-Diaminobutanoate (R06977, EC 2.6.1.76). Catalysed by diaminobutyrate-2-oxoglutarate transaminase: ectB (MSMEG_3900).

Other genes on the map
* MSMEG_0022
